Organism: Aegilops tauschii subsp. strangulata. Proteins placed by automatic annotation (unreviewed entries).

Sub-pathway: UDP-alpha-D-xylose from UDP-alpha-D-glucuronate
Step 1 of 1: UDP-glucuronate decarboxylase (EC 4.1.1.35). Genes: AET1Gv20569400 (A0A452YY56), AET2Gv20222400 (A0A453AQ25), LOC109781601 (A0A453FVX1), LOC109787607 (A0A453ICW5), LOC109745276 (A0A453ID20), AET4Gv20525200 (A0A453ID29)
  UDP-alpha-D-glucuronate + H(+) = UDP-alpha-D-xylose + CO2 [RHEA:23916]

Not placed at a step:
Other members. Genes: AET1Gv20569400 (A0A452YY55), AET2Gv20222400 (A0A453AQ09), LOC109781601 (A0A453FVX3), LOC109787607 (A0A453ICK7), LOC109745276 (A0A453ID74), AET4Gv20525200 (A0A453IDH5)

Pathway: UDP-alpha-D-xylose biosynthesis (nucleotide-sugar biosynthesis) in Aegilops tauschii subsp. strangulata.
